DUMP biosynthesis in Bowdeniella nasicola

Class: Pyrimidine metabolism. Proteins placed by automatic annotation (unreviewed entries).

Sub-pathway: dUMP from dCTP
Step 1 of 1: dCTP deaminase (dUMP-forming) (EC 3.5.4.30). Genes: dcd (SAMN02910418_00740, A0A1H3XTA4), dcd (BSZ39_08885, A0A1Q5Q1G2)
  dCTP + 2 H2O = dUMP + NH4(+) + diphosphate [RHEA:19205]

Sub-pathway: dUMP from dCTP (dUTP route)
Step 2 of 2: dUTP diphosphatase (EC 3.6.1.23). Genes: dut (SAMN02910418_00403, A0A1H3WEP6)
  dUTP + H2O = dUMP + diphosphate + H(+) [RHEA:10248]
